CTP biosynthesis via de novo pathway in Dyella japonica A8

Class: Pyrimidine metabolism. Proteins placed by automatic annotation (unreviewed entries).

Sub-pathway: UDP from UMP (UMPK route)
Step 1 of 1: UMP kinase (EC 2.7.4.22). Genes: pyrH (HY57_18210, A0A075K498)
  UMP + ATP = UDP + ADP [RHEA:24400]

Sub-pathway: CTP from UDP
Step 2 of 2: CTP synthase (glutamine hydrolyzing) (EC 6.3.4.2). Genes: pyrG (HY57_14905, A0A075K8A8)
  UTP + L-glutamine + ATP + H2O = CTP + L-glutamate + ADP + phosphate + 2 H(+) [RHEA:26426]
  L-glutamine + H2O = L-glutamate + NH4(+) [RHEA:15889]
  UTP + NH4(+) + ATP = CTP + ADP + phosphate + 2 H(+) [RHEA:16597]
